MapMan bin: RNA biosynthesis > RNA polymerase III-dependent transcription > TFIIIb transcription factor complex > component BRF1
Species: Selaginella moellendorffii
Database: MapMan bin assignment (PLAZA 5.0)
Identifier: 15.4.3.1
Parent bin: RNA biosynthesis > RNA polymerase III-dependent transcription > TFIIIb transcription factor complex

Genes assigned to this bin (2):
- SMO117G0141
- SMO196G0286
